Pyrimidine metabolism - Trueperella bialowiezensis
KEGG pathway tbw00240
Organism: Trueperella bialowiezensis (Prokaryotes > Bacteria > Actinomycetota > Trueperella)
The steps and any description are KEGG's general ones. This genome's genes are matched to them by orthology.
Class: Metabolism > Nucleotide metabolism

## Deoxyribonucleotide biosynthesis, ADP/GDP/CDP/UDP => dATP/dGTP/dCTP/dUTP (module M00053, complete in this genome)
Step 1: ADP => dADP. dADP + Thioredoxin disulfide + H2O <=> Thioredoxin + ADP (R02017, EC 1.17.4.1). Catalysed by ribonucleoside-diphosphate reductase alpha chain: nrdE2 (NCTC13354_01093); ribonucleoside-diphosphate reductase beta chain: nrdF2 (NCTC13354_01106).
Step 2: dADP => dATP. ATP + dADP <=> ADP + dATP (R01137, EC 2.7.4.6). Catalysed by nucleoside-diphosphate kinase: ndkA (NCTC13354_00392).
Step 3: New starting compound: GDP => dGDP. dGDP + Thioredoxin disulfide + H2O <=> GDP + Thioredoxin (R02019, EC 1.17.4.1). Catalysed by ribonucleoside-diphosphate reductase alpha chain: nrdE2; ribonucleoside-diphosphate reductase beta chain: nrdF2.
Step 4: dGDP => dGTP. ATP + dGDP <=> ADP + dGTP (R01857, EC 2.7.4.6). Catalysed by nucleoside-diphosphate kinase: ndkA.
Step 5: New starting compound: CDP => dCDP. dCDP + Thioredoxin disulfide + H2O <=> Thioredoxin + CDP (R02024, EC 1.17.4.1). Catalysed by ribonucleoside-diphosphate reductase alpha chain: nrdE2; ribonucleoside-diphosphate reductase beta chain: nrdF2.
Step 6: dCDP <=> dCTP. ATP + dCDP <=> ADP + dCTP (R02326, EC 2.7.4.6). Catalysed by nucleoside-diphosphate kinase: ndkA.
Step 7: New starting compound: UDP => dUDP. dUDP + Thioredoxin disulfide + H2O <=> Thioredoxin + UDP (R02018, EC 1.17.4.1). Catalysed by ribonucleoside-diphosphate reductase alpha chain: nrdE2; ribonucleoside-diphosphate reductase beta chain: nrdF2.
Step 8: dUDP <=> dUTP. ATP + dUDP <=> ADP + dUTP (R02331, EC 2.7.4.6). Catalysed by nucleoside-diphosphate kinase: ndkA.

## Pyrimidine deoxyribonucleotide biosynthesis, UDP => dTTP (module M00938, partly present)
Step 1: UDP => dUDP. Reaction R02018 (nrdE2, nrdF2), as in step 7 of module M00053.
Step 2: dUDP <=> dUTP. Reaction R02331 (ndkA), as in step 8 of module M00053.
Step 3: dUTP => dUMP. Reaction R02100. No gene is listed for this step.
Step 4: dUMP => dTMP. dUMP + 5,10-Methylenetetrahydrofolate <=> Dihydrofolate + dTMP (R02101, EC 2.1.1.45). Catalysed by thymidylate synthase: thyA (NCTC13354_01541).
Step 5: dTMP => dTDP. ATP + dTMP <=> ADP + dTDP (R02094, EC 2.7.4.9). Catalysed by dTMP kinase: tmk (NCTC13354_00853).
Step 6: dTDP <=> dTTP. ATP + dTDP <=> ADP + dTTP (R02093, EC 2.7.4.6). Catalysed by nucleoside-diphosphate kinase: ndkA.

## Pyrimidine ribonucleotide biosynthesis, UMP => UDP/UTP,CDP/CTP (module M00052, partly present)
Step 1: UMP <=> UDP. ATP + UMP <=> ADP + UDP (R00158, EC 2.7.4.22). Catalysed by uridylate kinase: pyrH (NCTC13354_00363).
Step 2: UDP <=> UTP. ATP + UDP <=> ADP + UTP (R00156, EC 2.7.4.6). Catalysed by nucleoside-diphosphate kinase: ndkA.
Step 3: UTP => CTP. Reaction R00571 or R00573. No gene is listed for this step.
Step 4: CTP <=> CDP. ATP + CDP <=> ADP + CTP (R00570, EC 2.7.4.6). Catalysed by nucleoside-diphosphate kinase: ndkA.

## Further reactions
L-Glutamine => Carbamoyl phosphate. 2 ATP + L-Glutamine + HCO3- + H2O <=> 2 ADP + Orthophosphate + L-Glutamate + Carbamoyl phosphate (R00575, EC 6.3.5.5). Catalysed by carbamoyl-phosphate synthase large subunit: carB (NCTC13354_00127).
Orotate + 5-Phospho-alpha-D-ribose 1-diphosphate <=> Orotidine 5'-phosphate. Orotidine 5'-phosphate + Diphosphate <=> Orotate + 5-Phospho-alpha-D-ribose 1-diphosphate (R01870, EC 2.4.2.10). Catalysed by orotate phosphoribosyltransferase: pyrE (NCTC13354_01281).
Uracil => UMP. UMP + Diphosphate <=> Uracil + 5-Phospho-alpha-D-ribose 1-diphosphate (R00966, EC 2.4.2.9). Catalysed by uracil phosphoribosyltransferase: upp (NCTC13354_00897).
UMP => Uridine. UMP + H2O <=> Uridine + Orthophosphate (R00963, EC 3.1.3.5). Catalysed by 5'-nucleotidase: nagD_2 (NCTC13354_01692).
Uridine => UMP. ATP + Uridine <=> ADP + UMP (R00964, EC 2.7.1.48). Catalysed by uridine kinase: NCTC13354_01390.
Uridine => UMP. UTP + Uridine <=> UDP + UMP (R00967). Catalysed by uridine kinase: NCTC13354_01390.
Uridine => UMP. GTP + Uridine <=> GDP + UMP (R00968, EC 2.7.1.48). Catalysed by uridine kinase: NCTC13354_01390.
Uridine => UMP. ITP + Uridine <=> IDP + UMP (R00970). Catalysed by uridine kinase: NCTC13354_01390.
Uridine => UMP. dGTP + Uridine <=> dGDP + UMP (R01880). Catalysed by uridine kinase: NCTC13354_01390.
Uridine => UMP. dTTP + Uridine <=> dTDP + UMP (R02097). Catalysed by uridine kinase: NCTC13354_01390.
Uridine => UMP. dCTP + Uridine <=> dCDP + UMP (R02327). Catalysed by uridine kinase: NCTC13354_01390.
Uridine => UMP. dUTP + Uridine <=> dUDP + UMP (R02332). Catalysed by uridine kinase: NCTC13354_01390.
dUMP => dUDP. ATP + dUMP <=> ADP + dUDP (R02098, EC 2.7.4.9). Catalysed by dTMP kinase: tmk.
dUMP => Deoxyuridine. dUMP + H2O <=> Deoxyuridine + Orthophosphate (R02102, EC 3.1.3.5). Catalysed by 5'-nucleotidase: nagD_2.
Deoxyuridine => dUMP. ATP + Deoxyuridine <=> ADP + dUMP (R02099, EC 2.7.1.21). Catalysed by thymidine kinase: tdk (NCTC13354_01812).
Deoxyuridine <=> Uracil. Deoxyuridine + Orthophosphate <=> Uracil + 2-Deoxy-D-ribose 1-phosphate (R02484, EC 2.4.2.4). Catalysed by thymidine phosphorylase: pdp (NCTC13354_01659).
dTMP => Thymidine. dTMP + H2O <=> Thymidine + Orthophosphate (R01569, EC 3.1.3.5). Catalysed by 5'-nucleotidase: nagD_2.
Thymidine => dTMP. ATP + Thymidine <=> ADP + dTMP (R01567, EC 2.7.1.21). Catalysed by thymidine kinase: tdk.
Thymidine <=> Thymine + 2-Deoxy-D-ribose 1-phosphate. Thymidine + Orthophosphate <=> Thymine + 2-Deoxy-D-ribose 1-phosphate (R01570, EC 2.4.2.4). Catalysed by thymidine phosphorylase: pdp.
dTTP => dTMP. dTTP + H2O <=> dTMP + Diphosphate (R11323, EC 3.6.1.-). Catalysed by nucleoside triphosphate pyrophosphatase: maf (NCTC13354_00641).
UTP => UMP. UTP + H2O <=> UMP + Diphosphate (R00662, EC 3.6.1.-). Catalysed by nucleoside triphosphate pyrophosphatase: maf.
UTP => dUTP. UTP + Formate <=> dUTP + CO2 + H2O (R11635, EC 1.1.98.6). Catalysed by ribonucleoside-triphosphate reductase (formate): nrdD (NCTC13354_01124).
CTP => CMP. CTP + H2O <=> CMP + Diphosphate (R00515, EC 3.6.1.-). Catalysed by nucleoside triphosphate pyrophosphatase: maf.
Cytosine => Uracil. Cytosine + H2O <=> Uracil + Ammonia (R00974, EC 3.5.4.1). Catalysed by cytosine/creatinine deaminase: codA (NCTC13354_01737).
Cytidine => CMP. ATP + Cytidine <=> ADP + CMP (R00513, EC 2.7.1.48). Catalysed by uridine kinase: NCTC13354_01390.
CMP => Cytidine. CMP + H2O <=> Cytidine + Orthophosphate (R00511, EC 3.1.3.5). Catalysed by 5'-nucleotidase: nagD_2.
Cytidine => CMP. UTP + Cytidine <=> UDP + CMP (R00516). Catalysed by uridine kinase: NCTC13354_01390.
dCMP => Deoxycytidine. dCMP + H2O <=> Deoxycytidine + Orthophosphate (R01664, EC 3.1.3.5). Catalysed by 5'-nucleotidase: nagD_2.
2'-Deoxy-5-hydroxymethylcytidine-5'-diphosphate => 2'-Deoxy-5-hydroxymethylcytidine-5'-triphosphate. 2'-Deoxy-5-hydroxymethylcytidine-5'-diphosphate + ATP <=> 2'-Deoxy-5-hydroxymethylcytidine-5'-triphosphate + ADP (R00139, EC 2.7.4.6). Catalysed by nucleoside-diphosphate kinase: ndkA.
Deoxycytidine => Deoxyuridine. Deoxycytidine + H2O <=> Deoxyuridine + Ammonia (R02485, EC 3.5.4.5). Catalysed by cytidine deaminase: cdd (NCTC13354_01658).
dCTP => dUTP. dCTP + H2O <=> dUTP + Ammonia (R02325, EC 3.5.4.13). Catalysed by dCTP deaminase: dcd (NCTC13354_01244).
Cytidine => CMP. GTP + Cytidine <=> GDP + CMP (R00517, EC 2.7.1.48). Catalysed by uridine kinase: NCTC13354_01390.
Cytidine => CMP. dATP + Cytidine <=> dADP + CMP (R01548). Catalysed by uridine kinase: NCTC13354_01390.
Cytidine => Uridine. Cytidine + H2O <=> Uridine + Ammonia (R01878, EC 3.5.4.5). Catalysed by cytidine deaminase: cdd.
Cytidine => CMP. dGTP + Cytidine <=> dGDP + CMP (R02091). Catalysed by uridine kinase: NCTC13354_01390.
Cytidine => CMP. dCTP + Cytidine <=> dCDP + CMP (R02371). Catalysed by uridine kinase: NCTC13354_01390.
Cytidine => CMP. dUTP + Cytidine <=> dUDP + CMP (R02372). Catalysed by uridine kinase: NCTC13354_01390.
CTP => dCTP. CTP + Formate <=> dCTP + CO2 + H2O (R11636, EC 1.1.98.6). Catalysed by ribonucleoside-triphosphate reductase (formate): nrdD.
5-Methylcytosine => Thymine. 5-Methylcytosine + H2O <=> Thymine + Ammonia (R01411, EC 3.5.4.1). Catalysed by cytosine/creatinine deaminase: codA.

## Modules complete in this genome
Deoxyribonucleotide biosynthesis, ADP/GDP/CDP/UDP => dATP/dGTP/dCTP/dUTP (M00053)
